A KEGG organism pathway
Organism: Streptomyces decoyicus (Prokaryotes > Bacteria > Actinomycetota > Streptomyces)
Genes are placed on KEGG's reference pathway by orthology. The organism may not use every step.

## Reaction sequence 1 (genes listed for only part of it)
Step 1: dTDP-4-oxo-6-deoxy-D-glucose => dTDP-3,4-dioxo-2,6-dideoxy-D-glucose. dTDP-4-oxo-6-deoxy-D-glucose <=> dTDP-3,4-dioxo-2,6-dideoxy-D-glucose + H2O (R05518, EC 4.2.1.159). Catalysed by dTDP-4-dehydro-6-deoxy-alpha-D-glucopyranose 2,3-dehydratase: K7C20_32610.
Step 2: dTDP-3,4-dioxo-2,6-dideoxy-D-glucose => dTDP-4-oxo-2,6-dideoxy-D-allose. Reaction R11051. No gene is listed for this step.
Step 3: dTDP-4-oxo-2,6-dideoxy-D-allose => dTDP-3-methyl-4-oxo-2,6-dideoxy-D-glucose. S-Adenosyl-L-methionine + dTDP-4-oxo-2,6-dideoxy-D-allose <=> S-Adenosyl-L-homocysteine + dTDP-3-methyl-4-oxo-2,6-dideoxy-D-glucose (R08933, EC 2.1.1.-). Catalysed by NDP-4-keto-2,6-dideoxyhexose 3-C-methyltransferase: K7C20_32590.
Step 4: dTDP-3-methyl-4-oxo-2,6-dideoxy-D-glucose <=> dTDP-3-methyl-4-oxo-2,6-dideoxy-L-allose (R08934, EC 5.1.3.-). Catalysed by 5-epimerase: K7C20_32595.
Step 5: dTDP-3-methyl-4-oxo-2,6-dideoxy-L-allose => dTDP-L-mycarose. Reaction R06436. No gene is listed for this step.

## Reaction sequence 2 (genes listed for only part of it)
Step 1: D-Glucose 1-phosphate => dTDP-glucose. dTTP + D-Glucose 1-phosphate <=> Diphosphate + dTDP-glucose (R02328, EC 2.7.7.24). Catalysed by glucose-1-phosphate thymidylyltransferase: K7C20_32680.
Step 2: dTDP-glucose => dTDP-4-oxo-6-deoxy-D-glucose. dTDP-glucose <=> dTDP-4-oxo-6-deoxy-D-glucose + H2O (R06513, EC 4.2.1.46). Catalysed by dTDP-glucose 4,6-dehydratase: rfbB (K7C20_32505).
Step 3: dTDP-4-oxo-6-deoxy-D-glucose => dTDP-4-dehydro-beta-L-rhamnose. Reaction R06514. No gene is listed for this step.
Step 4: dTDP-4-dehydro-beta-L-rhamnose => dTDP-L-rhamnose. Reaction R02777. No gene is listed for this step.

## Further reactions
dTDP-4-oxo-2,6-dideoxy-D-allose <=> dTDP-4-oxo-2,6-dideoxy-L-mannose (R06433, EC 5.1.3.-). Catalysed by 5-epimerase: K7C20_32595.
dTDP-3,4-dioxo-2,6-dideoxy-D-glucose => dTDP-4-oxo-2,6-dideoxy-D-glucose. dTDP-3,4-dioxo-2,6-dideoxy-D-glucose + NADPH + H+ <=> dTDP-4-oxo-2,6-dideoxy-D-glucose + NADP+ (R05526, EC 1.1.1.384). Catalysed by dTDP-3,4-didehydro-2,6-dideoxy-alpha-D-glucose 3-reductase: K7C20_32555.
dTDP-3-N,N-dimethylamino-2,3,6-trideoxy-4-keto-D-glucose <=> dTDP-3-N,N-dimethylamino-4-oxo-2,3,6-trideoxy-L-allose (R11046, EC 5.1.3.-). Catalysed by 5-epimerase: K7C20_32595.
dTDP-6-deoxy-beta-L-talose <=> dTDP-L-rhamnose (R10279, EC 5.1.3.25). Catalysed by dTDP-L-rhamnose 4-epimerase: K7C20_28930.

The pathway described above: Polyketide sugar unit biosynthesis - Streptomyces decoyicus
KEGG pathway sdw00523
Class: Metabolism > Metabolism of terpenoids and polyketides
